Pantothenate and CoA biosynthesis - Thermomicrobium roseum
KEGG pathway tro00770
Organism: Thermomicrobium roseum (Prokaryotes > Bacteria > Thermomicrobiota > Thermomicrobium)
The steps and any description are KEGG's general ones. This genome's genes are matched to them by orthology.
Only part of this genome's gene assignments is listed here.
Class: Metabolism > Metabolism of cofactors and vitamins

[Coenzyme A biosynthesis, pantothenate => CoA (module M00120, complete in this genome)]
1) Pantothenate => D-4'-Phosphopantothenate. ATP + Pantothenate <=> ADP + D-4'-Phosphopantothenate (R03018, EC 2.7.1.33). Catalysed by type III pantothenate kinase: trd_1062.
2) D-4'-Phosphopantothenate => (R)-4'-Phosphopantothenoyl-L-cysteine. CTP + D-4'-Phosphopantothenate + L-Cysteine <=> CMP + Diphosphate + (R)-4'-Phosphopantothenoyl-L-cysteine (R04231, EC 6.3.2.5). Catalysed by phosphopantothenoylcysteine decarboxylase / phosphopantothenate---cysteine ligase: coaBC (trd_0347).
3) (R)-4'-Phosphopantothenoyl-L-cysteine => Pantetheine 4'-phosphate. (R)-4'-Phosphopantothenoyl-L-cysteine <=> Pantetheine 4'-phosphate + CO2 (R03269, EC 4.1.1.36). Catalysed by phosphopantothenoylcysteine decarboxylase / phosphopantothenate---cysteine ligase: coaBC.
4) Pantetheine 4'-phosphate <=> Dephospho-CoA. ATP + Pantetheine 4'-phosphate <=> Diphosphate + Dephospho-CoA (R03035, EC 2.7.7.3). Catalysed by pantetheine-phosphate adenylyltransferase: coaD (trd_0097).
5) Dephospho-CoA => CoA. ATP + Dephospho-CoA <=> ADP + CoA (R00130, EC 2.7.1.24). Catalysed by dephospho-CoA kinase: coaE (trd_1716).

[Pantothenate biosynthesis, valine/L-aspartate => pantothenate (module M00119, partly present)]
1) L-Valine <=> 3-Methyl-2-oxobutanoic acid. L-Valine + 2-Oxoglutarate <=> 3-Methyl-2-oxobutanoic acid + L-Glutamate (R01214, EC 2.6.1.42). Catalysed by branched-chain amino acid aminotransferase: ilvE (trd_1610), ilvE (trd_1627).
2) 3-Methyl-2-oxobutanoic acid => 2-Dehydropantoate. 5,10-Methylenetetrahydrofolate + 3-Methyl-2-oxobutanoic acid + H2O <=> Tetrahydrofolate + 2-Dehydropantoate (R01226, EC 2.1.2.11). Catalysed by 3-methyl-2-oxobutanoate hydroxymethyltransferase: panB (trd_A0784).
3) 2-Dehydropantoate <=> (R)-Pantoate. Reaction R02472.
4) New starting compound: L-Aspartate => beta-Alanine. Reaction R00489.
5) (R)-Pantoate + beta-Alanine => Pantothenate. ATP + (R)-Pantoate + beta-Alanine <=> AMP + Diphosphate + Pantothenate (R02473, EC 6.3.2.1). Catalysed by pantoate--beta-alanine ligase: panC (trd_A0785).

[Further reactions]
CoA + Apo-[acyl-carrier protein] => Acyl-carrier protein + Adenosine 3',5'-bisphosphate. CoA + Apo-[acyl-carrier protein] <=> Adenosine 3',5'-bisphosphate + Acyl-carrier protein (R01625, EC 2.7.8.7). Catalysed by holo-[acyl-carrier protein] synthase: acpS (trd_0814).
Pyruvate => (S)-2-Acetolactate. (S)-2-Acetolactate + CO2 <=> 2 Pyruvate (R00226, EC 2.2.1.6). Catalysed by acetolactate synthase I/II/III large subunit: trd_0559, ilvB (trd_0627), trd_0821, trd_A0158, trd_A0328, trd_A0806; acetolactate synthase I/III small subunit: ilvN (trd_0626).
(S)-2-Acetolactate => (R)-2,3-Dihydroxy-3-methylbutanoate. (R)-2,3-Dihydroxy-3-methylbutanoate + NADP+ <=> (S)-2-Acetolactate + NADPH + H+ (R04439, EC 1.1.1.86). Catalysed by ketol-acid reductoisomerase: ilvC (trd_0625).
(R)-2,3-Dihydroxy-3-methylbutanoate => 3-Methyl-2-oxobutanoic acid. (R)-2,3-Dihydroxy-3-methylbutanoate <=> 3-Methyl-2-oxobutanoic acid + H2O (R04441, EC 4.2.1.9). Catalysed by dihydroxy-acid dehydratase: ilvD (trd_0644).
Pantetheine => Pantetheine 4'-phosphate. ATP + Pantetheine <=> ADP + Pantetheine 4'-phosphate (R02971, EC 2.7.1.33). Catalysed by type III pantothenate kinase: trd_1062.
N-((R)-Pantothenoyl)-L-cysteine => (R)-4'-Phosphopantothenoyl-L-cysteine. ATP + N-((R)-Pantothenoyl)-L-cysteine <=> ADP + (R)-4'-Phosphopantothenoyl-L-cysteine (R04391, EC 2.7.1.33). Catalysed by type III pantothenate kinase: trd_1062.

[Modules complete in this genome]
Valine/isoleucine biosynthesis, pyruvate => valine / 2-oxobutanoate => isoleucine (M00019)
Coenzyme A biosynthesis, pantothenate => CoA (M00120)
